Clusters of the STRING functional association network
Organism: Citrobacter koseri ATCC BAA-895
Each line gives the genes, then the name.

pduW, pduV, pduU, pduT, CKO_RS03395, CKO_RS03400, pduP, pduO, CKO_RS03415, pduM, pduL, CKO_RS03430, CKO_RS03440, CKO_RS03445, pduE, pduD, pduC, pduB -> Diol catabolic process, and Bacterial microcompartment (BMC) circularly permuted domain
pduV, pduU, pduT, CKO_RS03415, CKO_RS03430 -> Bacterial microcompartments are primitive organelles composed entirely of protein subunits. The prototypical bacterial microcompartment is the carboxysome, a protein shell for sequestering carbon fixation reactions. These proteins for hexameric ..., and EutN/Ccml superfamily
rplT, rpsR, rpsF, rplS, rpsP, rpsO, rpmA, rpsI, rplM, rplQ -> Ribosomal protein
CKO_RS03440, CKO_RS03445, pduE, pduD, pduC -> Dehydratase medium subunit, and Cobalamin (vitamin B12)-dependent enzyme, catalytic
eutS, eutP, eutQ, eutT, eutJ, eutH, eutA, eutB, eutC, eutL -> Ethanolamine metabolic process, and Ethanolamine ammonia-lyase activity
rpsF, rpsP, rpsO, rpsI, rplM -> Ribosomal protein
eutS, eutP, eutQ, eutT, eutJ -> Mixed, incl. Cobalamin adenosyltransferase, and Ethanolamine/propanediol utilisation protein, EutP/PduV
eutH, eutA, eutB, eutC, eutL -> Ethanolamine ammonia-lyase activity, and Amine transmembrane transporter activity
CKO_RS01515, eutG, fghA, adhE, CKO_RS06220, CKO_RS06225, CKO_RS10860, fucO, ahr, rcnR, rcnA, CKO_RS18665, aldB, yiaY -> Mixed, incl. Naphthalene degradation, and Cinnamyl alcohol dehydrogenase-like
adhE, fucO, ahr, CKO_RS18665, yiaY -> Naphthalene degradation, and Cinnamyl alcohol dehydrogenase-like
fghA, CKO_RS06220, CKO_RS06225, rcnR, rcnA -> Metal-sensitive transcriptional repressor, and Cytochrome C biogenesis protein transmembrane region
metR, metE, pepB, CKO_RS01335, CKO_RS03620, CKO_RS04930, CKO_RS06690, CKO_RS06955, CKO_RS07265, CKO_RS07270, pepN, CKO_RS10855, CKO_RS10975, CKO_RS11540, mmuM, CKO_RS12525, CKO_RS12530, pepD, metF, metB, metC, pepA, tyrB, metH, metAS, gshA, metK, gshB, CKO_RS19355, ggt, megL -> Cysteine and methionine metabolism, and Glutathione metabolism
pepB, CKO_RS01335, CKO_RS03620, CKO_RS06955, CKO_RS07265, CKO_RS07270, pepN, CKO_RS10975, CKO_RS11540, pepD, metC, pepA, gshA, gshB, CKO_RS19355, ggt -> Glutathione metabolism, and Cys/Met metabolism, pyridoxal phosphate-dependent enzyme
pepB, CKO_RS01335, CKO_RS03620, pepN, CKO_RS10975, pepD, pepA, gshA, gshB, ggt -> Glutathione metabolism
pepB, CKO_RS01335, pepN, pepD, pepA -> Cytosol aminopeptidase family, catalytic domain, and Peptidase dimerisation domain
CKO_RS07265, CKO_RS07270, CKO_RS11540, metC -> Cystathionine beta-lyase activity, and Cysteine synthase activity
metE, CKO_RS04930, CKO_RS06690, mmuM, CKO_RS12525, CKO_RS12530, metF, tyrB, metH, metK, megL -> S-methyltransferase activity, and One-carbon metabolic process
CKO_RS04930, CKO_RS06690, mmuM, tyrB, megL -> S-methyltransferase activity, and Aspartate/other aminotransferase
sseA, cysP, cysT, cysW, cysA, cysM, cysK, wcaB, cysS, CKO_RS05890, CKO_RS07480, tcyP, CKO_RS08055, CKO_01897, CKO_RS23520, cysS-2, sbp, cysQ, cysC, cysN, cysD, cysH, cysI, cysJ, glpE, cysE -> Sulfur metabolism, and Cysteine-tRNA ligase
sseA, cysP, cysT, cysW, cysA, cysM, cysK, wcaB, cysS, CKO_RS05890, cysS-2, sbp, cysQ, cysC, cysN, cysD, cysH, cysI, cysJ, glpE, cysE -> Sulfur metabolism, and Cysteine-tRNA ligase
sseA, cysP, cysT, cysW, cysA, CKO_RS05890, sbp, cysC, cysN, cysD, cysH, cysI, cysJ, glpE -> Hydrogen sulfide metabolic process, and Sulfate transport
cysP, cysT, cysW, cysA, sbp -> ABC-type sulfate transporter activity, and Sulphate/thiosulphate-binding site
sseA, cysH, cysI, cysJ, glpE -> Sulfite reductase activity, and Thiosulfate sulfurtransferase activity
cysM, cysK, wcaB, cysS, cysS-2, cysE -> Cysteine biosynthetic process from serine, and Cysteine-tRNA ligase
CKO_RS07250, CKO_RS07255, metN, CKO_01705, CKO_RS11200, metN-2, CKO_RS11210, metN-3, CKO_RS13520, metQ, nlpA -> Methionine transmembrane transporter activity, and Lipoprotein NlpA family
CKO_RS11200, metN-2, CKO_RS11210, metN-3, CKO_RS13520, metQ -> Methionine transmembrane transporter activity, and Lipoprotein NlpA family
rpsB, rpsM, rpsE, rpsH, rpsN, rpsQ, rpsC, rpsS, rplD, rpsJ, rpsG -> Small ribosomal subunit, and rRNA-binding
hemD, hemC, hemG, hemF, gltX, CKO_RS02655, CKO_RS03370, CKO_00801, cbiA, CKO_00803, cobD, CKO_RS03495, cbiD, CKO_RS03505, CKO_RS03510, CKO_RS03515, cbiG, CKO_RS03525, CKO_RS03530, cbiK, CKO_RS03540, cbiM, cbiN, CKO_RS03555, cbiO, cobQ, cobU, cobS, cobT, CKO_00924, zigA, CKO_00926, CKO_RS04045, dksA, hemB, hemA, cobO, CKO_RS09795, CKO_02320, CKO_02561, CKO_RS10865, cstA, hemH, hemE, hemN, hemL, btsT, CKO_03444, yjiA, cysG -> Porphyrin and chlorophyll metabolism, and Zinc chaperone CobW-like, C-terminal
hemD, hemC, hemG, hemF, gltX, CKO_RS03370, CKO_00801, cbiA, CKO_00803, cobD, CKO_RS03495, cbiD, CKO_RS03505, CKO_RS03510, CKO_RS03515, cbiG, CKO_RS03525, CKO_RS03530, cbiK, CKO_RS03540, cbiM, cbiN, CKO_RS03555, cbiO, cobQ, cobU, cobS, cobT, hemB, hemA, cobO, hemH, hemE, hemN, hemL, cysG -> Porphyrin and chlorophyll metabolism
CKO_RS03370, cbiA, cobD, CKO_RS03495, cbiD, CKO_RS03505, CKO_RS03510, CKO_RS03515, cbiG, CKO_RS03525, CKO_RS03530, cbiK, CKO_RS03540, cbiM, cbiN, CKO_RS03555, cbiO, cobQ, cobU, cobS, cobT -> Cobalamin metabolic process
cbiA, cobD, CKO_RS03495, cbiD, CKO_RS03505, CKO_RS03510, CKO_RS03515, cbiG, CKO_RS03525, CKO_RS03530, cbiK, CKO_RS03540, cobQ, cobU, cobS, cobT -> Cobalamin metabolic process
CKO_RS03495, cbiD, CKO_RS03505, CKO_RS03510, CKO_RS03515, cbiG, CKO_RS03525, CKO_RS03530, cbiK, CKO_RS03540, cobQ -> Cobalamin metabolic process
cbiD, CKO_RS03515, cbiG, CKO_RS03530, cbiK, CKO_RS03540 -> Mixed, incl. Uroporphiryn-III C-methyltransferase, conserved site, and Hydrolase activity, acting on acid carbon-carbon bonds
rpsM, rpsE, rpsC, rpsS, rpsJ, rpsG -> Small ribosomal subunit, and K Homology domain, type 2
cbiA, cobD, cobU, cobS, cobT -> Cobalamin biosynthesis
hemD, hemC, hemG, hemF, gltX, hemB, hemA, hemH, hemE, hemN, hemL, cysG -> Heme biosynthetic process
hemD, hemC, hemB, hemL, cysG -> Porphyrin biosynthesis
hemG, hemF, hemH, hemE, hemN -> Oxidoreductase activity, acting on the CH-CH group of donors, oxygen as acceptor, and Ferrochelatase activity
CKO_RS02655, CKO_00924, zigA, CKO_RS04045, dksA, CKO_02561, CKO_RS10865, cstA, btsT, CKO_03444, yjiA -> Mixed, incl. Zinc chaperone CobW-like, C-terminal, and CstA, N-terminal domain
CKO_02561, CKO_RS10865, cstA, btsT, CKO_03444, yjiA -> CstA, N-terminal domain, and Selenoprotein, putative
